A KEGG organism pathway
Organism: Candidatus Nanohalococcus occultus (Prokaryotes > Archaea > Nanohalarchaeota > Nanohalococcus)
Projected from a reference pathway through KEGG orthologs, so not all of it need apply to this organism.
Only part of this genome's gene assignments is listed here.

[Reactions]
D-Glucose 1-phosphate => dTDP-glucose. dTTP + D-Glucose 1-phosphate <=> Diphosphate + dTDP-glucose (R02328, EC 2.7.7.24). Catalysed by glucose-1-phosphate thymidylyltransferase: gcd1 (SVXNc_0321); UDP-N-acetylglucosamine diphosphorylase / glucose-1-phosphate thymidylyltransferase / UDP-N-acetylgalactosamine diphosphorylase / glucosamine-1-phosphate N-acetyltransferase / galactosamine-1-phosphate N-acetyltransferase: gcd1-2 (SVXNc_0559), gcd1-3 (SVXNc_0561).
D-Glucose 1-phosphate <=> D-Glucose 6-phosphate (R08639, EC 5.4.2.2). Catalysed by phosphomannomutase / phosphoglucomutase: manB (SVXNc_0127), manB2 (SVXNc_0558).
D-Glucose => D-Glucose 6-phosphate. ATP + D-Glucose <=> ADP + D-Glucose 6-phosphate (R00299, EC 2.7.1.2). Catalysed by glucokinase: glk (SVXNc_0550).

This pathway is Streptomycin biosynthesis - Candidatus Nanohalococcus occultus.
KEGG pathway nocc00521
Class: Metabolism > Biosynthesis of other secondary metabolites
